Pyrimidine catabolism in Streptococcus timonensis CSUR P2915
Subsystem of AGORA2 Streptococcus timonensis CSUR P2915, a genome-scale metabolic model of Streptococcus timonensis CSUR P2915, version 2.01. It holds 7 reactions and 6 genes.

1. dCMP deaminase irreversible (DCMPDAi)
   dCMP + Water + proton -> dUMP + Ammonium  (cytosol)
   Genes: BQ2679_RS04910

2. Deoxycytidine Deaminase (DCYTD), EC 3.5.4.5
   Deoxycytidine + Water + proton -> Deoxyuridine + Ammonium  (cytosol)
   Genes: BQ2679_RS08475

3. DUTP Diphosphatase (DUTPDP), EC 3.6.1.-, 3.6.1.23, 3.6.1.9
   dUTP + Water -> dUMP + proton + Diphosphate  (cytosol)
   Genes: BQ2679_RS01095

4. Thymidine Phosphorylase (TMDPP), EC 2.4.2.2, 2.4.2.4
   hydrogenphosphate + Thymidine <-> 2-Deoxy-D-ribose 1-phosphate + Thymine  (cytosol)
   Genes: BQ2679_RS08485

5. Cytidine Deaminase (CYTD), EC 3.5.4.5
   Cytidine + Water + proton -> Ammonium + Uridine  (cytosol)
   Genes: BQ2679_RS08475

6. Pyrimidine-Nucleoside Phosphorylase (Uracil) (PYNP2r), EC 2.4.2.2, 2.4.2.3
   hydrogenphosphate + Uridine <-> alpha-D-Ribose 1-phosphate + uracil  (cytosol)
   Genes: BQ2679_RS08485 or (BQ2679_RS00060 or BQ2679_RS09450)

7. pyrimidine nucleoside phosphorylase cytosine (PYNP1r), EC 2.4.2.2
   cytosine + alpha-D-Ribose 1-phosphate <-> Cytidine + hydrogenphosphate  (cytosol)
   Genes: BQ2679_RS08485